CAPN5
Organism: Homo sapiens
Evidence: text mining, prediction, high-throughput screens or automatic expansion of pathway diagrams; not curated as such by hand
Identifier: O15484
Protein name: Calpain-5

Text-mined or predicted regulation:
HOXA10 (Homeobox protein Hox-A10) induces transcription of CAPN5 [GEREDB; PMID 18829447]
Transcription factors without a cited paper, each regulates transcription of CAPN5: CEBPA, E2F1, EGR1, ESR1, FOXA1, FOXP1, HNF4A, SOX2, STAT1, TFAP2C [PAZAR, DoRothEA confidence D]; CTCF [PAZAR, ReMap, DoRothEA confidence B]; GRHL2, HSF1, KLF5, NR1H2, NR2F1 [ReMap, DoRothEA confidence D]; SREBF2 [HOCOMOCO, ReMap, DoRothEA confidence C]

Intercellular roles and location: intracellular